One subsystem of EMBL GEMs Nitratireductor aquibiodomus NL21 JCM 21793, a genome-scale metabolic model of Nitratireductor aquibiodomus NL21 JCM 21793: 5 reactions and 3 genes.
The model file names no subsystems; reactions are grouped by the subsystem or pathway that their identifiers have in BiGG, VMH, KEGG or MetaCyc, so a group may be only a fragment of its pathway.

reaction | equation | compartment | EC | gene rule | PMID
4 hydroxybenzoate NADPHoxygen oxidoreductase  3 hydroxylating | 4-Hydroxybenzoate + H+ + NADPH + O2 → H2O + NADP+ + 3,4-Dihydroxybenzoate | cytosol | 1.14.13.33 | WP_025029612.1 | -
Protocatechuate 3 4 dioxygenase | O2 + 3,4-Dihydroxybenzoate → 2 H+ + Cis,cis-Butadiene-1,2,4-tricarboxylate | cytosol | 1.13.11.3 | - | -
MUCCY kt | H+ + Cis,cis-Butadiene-1,2,4-tricarboxylate → 4-Carboxymuconolactone | cytosol | 5.5.1.2 | - | -
4CMLCL kt | H+ + 4-Carboxymuconolactone → CO2 + 5-Oxo-4,5-dihydrofuran-2-acetate | cytosol | 4.1.1.44 | WP_007007528.1 | -
3-oxoadipate enol-lactone hydrolase | H2O + 5-Oxo-4,5-dihydrofuran-2-acetate → H+ + 3-Oxoadipate | cytosol | 3.1.1.24 | WP_025030517.1 | -

Subsystem: Aromatic Compounds Degradation, B Ketoadipate pathway